AVPR1B
Organism: Gallus gallus

Ligands in cell-cell communication lists:
- AVP: listed by ConnectomeDB2025; inferred from the human pair; PMID 10519430, 10780976, 12446593, 15084136, 16158071, 7929452, 9264324, 9322919, 9459574, 9864265, 9884074
- OXT: listed by ConnectomeDB2025; inferred from the human pair; PMID 17283236